Regulon: MDP0000287350 targets (part 1 of 6)
Species: Malus domestica
Database: PlantRegMap
Method: promoter scan with the factor's binding motif, no further support

Genes with the motif in their promoter (10425):
MDP0000000999, MDP0000003570, MDP0000003574, MDP0000004417, MDP0000005892, MDP0000006177, MDP0000007676, MDP0000007682, MDP0000010610, MDP0000010661, MDP0000012693, MDP0000014365, MDP0000015854, MDP0000017063, MDP0000020140, MDP0000020317, MDP0000021756, MDP0000021772, MDP0000023799, MDP0000024484, MDP0000024850, MDP0000025145, MDP0000026514, MDP0000026750, MDP0000027925,
MDP0000030527, MDP0000033287, MDP0000033458, MDP0000033699, MDP0000034112, MDP0000034413, MDP0000035607, MDP0000036086, MDP0000036388, MDP0000037777, MDP0000040235, MDP0000040238, MDP0000040244, MDP0000040248, MDP0000040251, MDP0000040255, MDP0000040259, MDP0000044157, MDP0000044356, MDP0000046158, MDP0000046497, MDP0000047001, MDP0000049514, MDP0000050082, MDP0000051653,
MDP0000052541, MDP0000052862, MDP0000058172, MDP0000061330, MDP0000061332, MDP0000062148, MDP0000063793, MDP0000063945, MDP0000065975, MDP0000069231, MDP0000069844, MDP0000069846, MDP0000074103, MDP0000075705, MDP0000077736, MDP0000083035, MDP0000084203, MDP0000085889, MDP0000085893, MDP0000086480, MDP0000087056, MDP0000088105, MDP0000088540, MDP0000089079, MDP0000090198,
MDP0000091664, MDP0000092692, MDP0000092936, MDP0000093883, MDP0000094058, MDP0000094843, MDP0000094857, MDP0000094858, MDP0000095013, MDP0000095375, MDP0000097240, MDP0000099046, MDP0000101302, MDP0000118779, MDP0000118825, MDP0000118831, MDP0000118899, MDP0000118904, MDP0000118943, MDP0000118955, MDP0000119002, MDP0000119028, MDP0000119066, MDP0000119068, MDP0000119092,
MDP0000119110, MDP0000119134, MDP0000119139, MDP0000119222, MDP0000119265, MDP0000119275, MDP0000119284, MDP0000119385, MDP0000119406, MDP0000119422, MDP0000119427, MDP0000119485, MDP0000119500, MDP0000119565, MDP0000119597, MDP0000119600, MDP0000119604, MDP0000119630, MDP0000119634, MDP0000119653, MDP0000119662, MDP0000119699, MDP0000119725, MDP0000119754, MDP0000119800,
MDP0000119811, MDP0000119853, MDP0000119856, MDP0000119858, MDP0000119904, MDP0000119940, MDP0000119945, MDP0000119954, MDP0000119975, MDP0000119988, MDP0000120022, MDP0000120033, MDP0000120052, MDP0000120125, MDP0000120175, MDP0000120188, MDP0000120204, MDP0000120214, MDP0000120215, MDP0000120224, MDP0000120250, MDP0000120287, MDP0000120294, MDP0000120365, MDP0000120367,
MDP0000120368, MDP0000120371, MDP0000120377, MDP0000120387, MDP0000120395, MDP0000120425, MDP0000120430, MDP0000120467, MDP0000120484, MDP0000120490, MDP0000120500, MDP0000120536, MDP0000120543, MDP0000120572, MDP0000120575, MDP0000120576, MDP0000120608, MDP0000120650, MDP0000120660, MDP0000120681, MDP0000120760, MDP0000120778, MDP0000120802, MDP0000120828, MDP0000120830,
MDP0000120913, MDP0000120928, MDP0000120934, MDP0000120948, MDP0000120987, MDP0000121055, MDP0000121116, MDP0000121145, MDP0000121166, MDP0000121175, MDP0000121177, MDP0000121179, MDP0000121243, MDP0000121291, MDP0000121305, MDP0000121345, MDP0000121464, MDP0000121493, MDP0000121524, MDP0000121525, MDP0000121526, MDP0000121566, MDP0000121575, MDP0000121598, MDP0000121603,
MDP0000121624, MDP0000121625, MDP0000121633, MDP0000121634, MDP0000121646, MDP0000121657, MDP0000121690, MDP0000121700, MDP0000121754, MDP0000121822, MDP0000121837, MDP0000121840, MDP0000121850, MDP0000121883, MDP0000121896, MDP0000121997, MDP0000122012, MDP0000122042, MDP0000122079, MDP0000122084, MDP0000122126, MDP0000122193, MDP0000122201, MDP0000122235, MDP0000122269,
MDP0000122329, MDP0000122397, MDP0000122433, MDP0000122451, MDP0000122464, MDP0000122465, MDP0000122478, MDP0000122515, MDP0000122522, MDP0000122554, MDP0000122563, MDP0000122571, MDP0000122651, MDP0000122708, MDP0000122716, MDP0000122729, MDP0000122734, MDP0000122766, MDP0000122904, MDP0000122913, MDP0000122917, MDP0000122961, MDP0000122978, MDP0000122993, MDP0000123025,
MDP0000123046, MDP0000123061, MDP0000123102, MDP0000123142, MDP0000123172, MDP0000123186, MDP0000123242, MDP0000123251, MDP0000123274, MDP0000123346, MDP0000123374, MDP0000123414, MDP0000123418, MDP0000123429, MDP0000123443, MDP0000123455, MDP0000123463, MDP0000123466, MDP0000123481, MDP0000123549, MDP0000123562, MDP0000123571, MDP0000123611, MDP0000123632, MDP0000123659,
MDP0000123665, MDP0000123667, MDP0000123668, MDP0000123780, MDP0000123802, MDP0000123817, MDP0000123825, MDP0000123837, MDP0000123845, MDP0000123905, MDP0000123998, MDP0000124016, MDP0000124047, MDP0000124069, MDP0000124089, MDP0000124107, MDP0000124196, MDP0000124211, MDP0000124220, MDP0000124256, MDP0000124281, MDP0000124410, MDP0000124417, MDP0000124428, MDP0000124490,
MDP0000124500, MDP0000124535, MDP0000124536, MDP0000124554, MDP0000124599, MDP0000124626, MDP0000124666, MDP0000124675, MDP0000124719, MDP0000124742, MDP0000124752, MDP0000124781, MDP0000124821, MDP0000124829, MDP0000124838, MDP0000124868, MDP0000124910, MDP0000124927, MDP0000124943, MDP0000124945, MDP0000124963, MDP0000125011, MDP0000125021, MDP0000125082, MDP0000125159,
MDP0000125171, MDP0000125183, MDP0000125194, MDP0000125201, MDP0000125233, MDP0000125238, MDP0000125296, MDP0000125344, MDP0000125401, MDP0000125428, MDP0000125445, MDP0000125452, MDP0000125487, MDP0000125520, MDP0000125524, MDP0000125572, MDP0000125594, MDP0000125601, MDP0000125650, MDP0000125660, MDP0000125673, MDP0000125687, MDP0000125731, MDP0000125742, MDP0000125769,
MDP0000125782, MDP0000125821, MDP0000125850, MDP0000125856, MDP0000125975, MDP0000126009, MDP0000126141, MDP0000126178, MDP0000126184, MDP0000126256, MDP0000126269, MDP0000126287, MDP0000126290, MDP0000126295, MDP0000126300, MDP0000126323, MDP0000126328, MDP0000126351, MDP0000126384, MDP0000126388, MDP0000126462, MDP0000126467, MDP0000126483, MDP0000126517, MDP0000126623,
MDP0000126718, MDP0000126770, MDP0000126801, MDP0000126807, MDP0000126821, MDP0000126842, MDP0000126844, MDP0000126850, MDP0000126954, MDP0000126972, MDP0000126996, MDP0000127005, MDP0000127015, MDP0000127033, MDP0000127095, MDP0000127117, MDP0000127125, MDP0000127231, MDP0000127234, MDP0000127268, MDP0000127305, MDP0000127324, MDP0000127332, MDP0000127345, MDP0000127491,
MDP0000127498, MDP0000127499, MDP0000127503, MDP0000127521, MDP0000127586, MDP0000127588, MDP0000127617, MDP0000127619, MDP0000127641, MDP0000127647, MDP0000127659, MDP0000127732, MDP0000127757, MDP0000127758, MDP0000127773, MDP0000127781, MDP0000127834, MDP0000127842, MDP0000127856, MDP0000127858, MDP0000127904, MDP0000127923, MDP0000127939, MDP0000127976, MDP0000127989,
MDP0000127993, MDP0000127994, MDP0000128008, MDP0000128030, MDP0000128052, MDP0000128061, MDP0000128116, MDP0000128121, MDP0000128139, MDP0000128177, MDP0000128183, MDP0000128263, MDP0000128281, MDP0000128299, MDP0000128351, MDP0000128438, MDP0000128446, MDP0000128456, MDP0000128461, MDP0000128464, MDP0000128468, MDP0000128517, MDP0000128578, MDP0000128581, MDP0000128604,
MDP0000128624, MDP0000128653, MDP0000128693, MDP0000128700, MDP0000128705, MDP0000128767, MDP0000128803, MDP0000128820, MDP0000128854, MDP0000128872, MDP0000128880, MDP0000128896, MDP0000128924, MDP0000128931, MDP0000128941, MDP0000128951, MDP0000129053, MDP0000129063, MDP0000129163, MDP0000129243, MDP0000129272, MDP0000129295, MDP0000129315, MDP0000129347, MDP0000129357,
MDP0000129361, MDP0000129394, MDP0000129400, MDP0000129456, MDP0000129460, MDP0000129515, MDP0000129532, MDP0000129617, MDP0000129664, MDP0000129796, MDP0000129804, MDP0000129809, MDP0000129839, MDP0000129860, MDP0000129882, MDP0000129913, MDP0000129926, MDP0000129937, MDP0000129940, MDP0000129949, MDP0000129965, MDP0000129970, MDP0000130002, MDP0000130016, MDP0000130060,
MDP0000130090, MDP0000130101, MDP0000130111, MDP0000130118, MDP0000130127, MDP0000130129, MDP0000130133, MDP0000130173, MDP0000130183, MDP0000130208, MDP0000130210, MDP0000130226, MDP0000130254, MDP0000130270, MDP0000130368, MDP0000130422, MDP0000130442, MDP0000130493, MDP0000130534, MDP0000130537, MDP0000130539, MDP0000130570, MDP0000130619, MDP0000130659, MDP0000130706,
MDP0000130707, MDP0000130749, MDP0000130760, MDP0000130802, MDP0000130825, MDP0000130849, MDP0000130865, MDP0000130932, MDP0000130966, MDP0000130987, MDP0000130988, MDP0000130989, MDP0000131012, MDP0000131039, MDP0000131094, MDP0000131115, MDP0000131142, MDP0000131144, MDP0000131218, MDP0000131262, MDP0000131267, MDP0000131279, MDP0000131288, MDP0000131308, MDP0000131323,
MDP0000131330, MDP0000131366, MDP0000131368, MDP0000131379, MDP0000131397, MDP0000131445, MDP0000131481, MDP0000131486, MDP0000131491, MDP0000131531, MDP0000131550, MDP0000131562, MDP0000131577, MDP0000131594, MDP0000131597, MDP0000131637, MDP0000131646, MDP0000131655, MDP0000131731, MDP0000131759, MDP0000131822, MDP0000131873, MDP0000131913, MDP0000131917, MDP0000131953,
MDP0000132034, MDP0000132040, MDP0000132070, MDP0000132207, MDP0000132209, MDP0000132263, MDP0000132294, MDP0000132329, MDP0000132346, MDP0000132360, MDP0000132395, MDP0000132426, MDP0000132436, MDP0000132437, MDP0000132440, MDP0000132451, MDP0000132504, MDP0000132513, MDP0000132535, MDP0000132583, MDP0000132598, MDP0000132654, MDP0000132671, MDP0000132758, MDP0000132839,
MDP0000132843, MDP0000132870, MDP0000132890, MDP0000132914, MDP0000132919, MDP0000132922, MDP0000132959, MDP0000132973, MDP0000132977, MDP0000132990, MDP0000133120, MDP0000133157, MDP0000133198, MDP0000133203, MDP0000133239, MDP0000133245, MDP0000133340, MDP0000133343, MDP0000133347, MDP0000133476, MDP0000133486, MDP0000133527, MDP0000133528, MDP0000133538, MDP0000133546,
MDP0000133570, MDP0000133779, MDP0000133918, MDP0000134002, MDP0000134018, MDP0000134023, MDP0000134044, MDP0000134105, MDP0000134135, MDP0000134153, MDP0000134163, MDP0000134189, MDP0000134203, MDP0000134248, MDP0000134259, MDP0000134261, MDP0000134282, MDP0000134300, MDP0000134319, MDP0000134320, MDP0000134329, MDP0000134330, MDP0000134341, MDP0000134347, MDP0000134379,
MDP0000134386, MDP0000134418, MDP0000134441, MDP0000134454, MDP0000134492, MDP0000134513, MDP0000134521, MDP0000134558, MDP0000134565, MDP0000134566, MDP0000134601, MDP0000134606, MDP0000134619, MDP0000134646, MDP0000134679, MDP0000134680, MDP0000134702, MDP0000134730, MDP0000134824, MDP0000134833, MDP0000134874, MDP0000134899, MDP0000134906, MDP0000134918, MDP0000134947,
MDP0000135002, MDP0000135025, MDP0000135030, MDP0000135041, MDP0000135047, MDP0000135059, MDP0000135062, MDP0000135063, MDP0000135068, MDP0000135096, MDP0000135105, MDP0000135122, MDP0000135165, MDP0000135185, MDP0000135235, MDP0000135244, MDP0000135262, MDP0000135280, MDP0000135303, MDP0000135450, MDP0000135472, MDP0000135482, MDP0000135563, MDP0000135597, MDP0000135617,
MDP0000135629, MDP0000135662, MDP0000135665, MDP0000135668, MDP0000135672, MDP0000135675, MDP0000135731, MDP0000135763, MDP0000135807, MDP0000135827, MDP0000135944, MDP0000135954, MDP0000135974, MDP0000135985, MDP0000136030, MDP0000136041, MDP0000136052, MDP0000136103, MDP0000136104, MDP0000136124, MDP0000136140, MDP0000136194, MDP0000136226, MDP0000136240, MDP0000136248,
MDP0000136254, MDP0000136272, MDP0000136295, MDP0000136320, MDP0000136340, MDP0000136380, MDP0000136422, MDP0000136469, MDP0000136500, MDP0000136501, MDP0000136514, MDP0000136589, MDP0000136601, MDP0000136624, MDP0000136626, MDP0000136642, MDP0000136645, MDP0000136674, MDP0000136686, MDP0000136691, MDP0000136698, MDP0000136708, MDP0000136727, MDP0000136785, MDP0000136792,
MDP0000136799, MDP0000136803, MDP0000136836, MDP0000136839, MDP0000136894, MDP0000136902, MDP0000136957, MDP0000136977, MDP0000136989, MDP0000137032, MDP0000137170, MDP0000137185, MDP0000137221, MDP0000137266, MDP0000137301, MDP0000137321, MDP0000137344, MDP0000137352, MDP0000137364, MDP0000137366, MDP0000137383, MDP0000137399, MDP0000137403, MDP0000137418, MDP0000137420,
MDP0000137428, MDP0000137434, MDP0000137539, MDP0000137556, MDP0000137655, MDP0000137740, MDP0000137792, MDP0000137841, MDP0000137888, MDP0000137911, MDP0000137971, MDP0000137972, MDP0000137991, MDP0000138034, MDP0000138035, MDP0000138039, MDP0000138059, MDP0000138061, MDP0000138065, MDP0000138075, MDP0000138182, MDP0000138204, MDP0000138215, MDP0000138218, MDP0000138221,
MDP0000138233, MDP0000138248, MDP0000138275, MDP0000138293, MDP0000138307, MDP0000138356, MDP0000138367, MDP0000138435, MDP0000138444, MDP0000138466, MDP0000138467, MDP0000138581, MDP0000138600, MDP0000138651, MDP0000138668, MDP0000138669, MDP0000138684, MDP0000138688, MDP0000138715, MDP0000138737, MDP0000138753, MDP0000138795, MDP0000138824, MDP0000138835, MDP0000138852,
MDP0000138853, MDP0000138874, MDP0000138890, MDP0000138891, MDP0000138898, MDP0000138960, MDP0000138963, MDP0000138972, MDP0000138993, MDP0000139052, MDP0000139058, MDP0000139126, MDP0000139181, MDP0000139203, MDP0000139206, MDP0000139211, MDP0000139227, MDP0000139228, MDP0000139297, MDP0000139304, MDP0000139330, MDP0000139362, MDP0000139392, MDP0000139433, MDP0000139465,
MDP0000139526, MDP0000139529, MDP0000139560, MDP0000139585, MDP0000139608, MDP0000139613, MDP0000139629, MDP0000139637, MDP0000139654, MDP0000139664, MDP0000139731, MDP0000139755, MDP0000139795, MDP0000139807, MDP0000139910, MDP0000139961, MDP0000139962, MDP0000139990, MDP0000140042, MDP0000140046, MDP0000140067, MDP0000140112, MDP0000140151, MDP0000140157, MDP0000140177,
MDP0000140178, MDP0000140187, MDP0000140220, MDP0000140233, MDP0000140282, MDP0000140291, MDP0000140313, MDP0000140344, MDP0000140429, MDP0000140444, MDP0000140520, MDP0000140525, MDP0000140553, MDP0000140589, MDP0000140635, MDP0000140682, MDP0000140721, MDP0000140789, MDP0000140798, MDP0000140818, MDP0000140831, MDP0000140895, MDP0000140907, MDP0000140914, MDP0000140963,
MDP0000141076, MDP0000141154, MDP0000141164, MDP0000141263, MDP0000141326, MDP0000141372, MDP0000141429, MDP0000141448, MDP0000141595, MDP0000141611, MDP0000141653, MDP0000141663, MDP0000141773, MDP0000141818, MDP0000141837, MDP0000141863, MDP0000141898, MDP0000141908, MDP0000141915, MDP0000141949, MDP0000142037, MDP0000142076, MDP0000142084, MDP0000142098, MDP0000142174,
MDP0000142188, MDP0000142241, MDP0000142242, MDP0000142243, MDP0000142308, MDP0000142348, MDP0000142403, MDP0000142446, MDP0000142456, MDP0000142459, MDP0000142478, MDP0000142530, MDP0000142541, MDP0000142664, MDP0000142665, MDP0000142667, MDP0000142676, MDP0000142734, MDP0000142765, MDP0000142776, MDP0000142785, MDP0000142786, MDP0000142814, MDP0000142835, MDP0000142861,
MDP0000142937, MDP0000142966, MDP0000143004, MDP0000143005, MDP0000143015, MDP0000143024, MDP0000143048, MDP0000143053, MDP0000143092, MDP0000143108, MDP0000143114, MDP0000143143, MDP0000143163, MDP0000143173, MDP0000143208, MDP0000143222, MDP0000143280, MDP0000143342, MDP0000143373, MDP0000143383, MDP0000143406, MDP0000143434, MDP0000143441, MDP0000143447, MDP0000143458,
MDP0000143473, MDP0000143487, MDP0000143488, MDP0000143505, MDP0000143517, MDP0000143554, MDP0000143570, MDP0000143585, MDP0000143629, MDP0000143633, MDP0000143641, MDP0000143659, MDP0000143661, MDP0000143696, MDP0000143705, MDP0000143757, MDP0000143909, MDP0000143962, MDP0000144086, MDP0000144134, MDP0000144197, MDP0000144202, MDP0000144203, MDP0000144205, MDP0000144266,
MDP0000144348, MDP0000144366, MDP0000144474, MDP0000144525, MDP0000144551, MDP0000144573, MDP0000144583, MDP0000144712, MDP0000144744, MDP0000144792, MDP0000144793, MDP0000144822, MDP0000144846, MDP0000144960, MDP0000145007, MDP0000145032, MDP0000145046, MDP0000145072, MDP0000145172, MDP0000145183, MDP0000145197, MDP0000145198, MDP0000145216, MDP0000145314, MDP0000145323,
MDP0000145401, MDP0000145407, MDP0000145423, MDP0000145425, MDP0000145463, MDP0000145511, MDP0000145512, MDP0000145525, MDP0000145527, MDP0000145554, MDP0000145569, MDP0000145604, MDP0000145618, MDP0000145676, MDP0000145724, MDP0000145752, MDP0000145760, MDP0000145763, MDP0000145780, MDP0000145820, MDP0000145897, MDP0000145911, MDP0000145916, MDP0000145996, MDP0000146017,
MDP0000146047, MDP0000146054, MDP0000146088, MDP0000146174, MDP0000146240, MDP0000146296, MDP0000146309, MDP0000146449, MDP0000146464, MDP0000146478, MDP0000146509, MDP0000146555, MDP0000146605, MDP0000146650, MDP0000146662, MDP0000146671, MDP0000146673, MDP0000146696, MDP0000146698, MDP0000146718, MDP0000146764, MDP0000146797, MDP0000146811, MDP0000146867, MDP0000146914,
MDP0000146926, MDP0000146967, MDP0000146969, MDP0000146976, MDP0000146979, MDP0000146990, MDP0000147034, MDP0000147049, MDP0000147137, MDP0000147150, MDP0000147194, MDP0000147242, MDP0000147250, MDP0000147266, MDP0000147294, MDP0000147398, MDP0000147415, MDP0000147419, MDP0000147428, MDP0000147470, MDP0000147499, MDP0000147542, MDP0000147563, MDP0000147571, MDP0000147667,
MDP0000147673, MDP0000147688, MDP0000147700, MDP0000147719, MDP0000147736, MDP0000147745, MDP0000147787, MDP0000147794, MDP0000147796, MDP0000147846, MDP0000147875, MDP0000147890, MDP0000147906, MDP0000147914, MDP0000147939, MDP0000148050, MDP0000148052, MDP0000148077, MDP0000148083, MDP0000148136, MDP0000148150, MDP0000148187, MDP0000148247, MDP0000148249, MDP0000148258,
MDP0000148376, MDP0000148377, MDP0000148414, MDP0000148493, MDP0000148535, MDP0000148547, MDP0000148564, MDP0000148626, MDP0000148645, MDP0000148722, MDP0000148808, MDP0000148832, MDP0000148840, MDP0000148869, MDP0000148873, MDP0000148903, MDP0000148952, MDP0000148984, MDP0000148985, MDP0000149007, MDP0000149008, MDP0000149018, MDP0000149042, MDP0000149050, MDP0000149059,
MDP0000149064, MDP0000149088, MDP0000149091, MDP0000149102, MDP0000149121, MDP0000149168, MDP0000149176, MDP0000149187, MDP0000149195, MDP0000149205, MDP0000149241, MDP0000149274, MDP0000149320, MDP0000149354, MDP0000149417, MDP0000149454, MDP0000149471, MDP0000149474, MDP0000149478, MDP0000149513, MDP0000149527, MDP0000149531, MDP0000149607, MDP0000149623, MDP0000149676,
MDP0000149682, MDP0000149801, MDP0000149835, MDP0000149841, MDP0000149857, MDP0000149890, MDP0000149922, MDP0000149943, MDP0000149973, MDP0000150051, MDP0000150068, MDP0000150085, MDP0000150136, MDP0000150157, MDP0000150162, MDP0000150191, MDP0000150210, MDP0000150245, MDP0000150279, MDP0000150290, MDP0000150328, MDP0000150372, MDP0000150446, MDP0000150480, MDP0000150483,
MDP0000150489, MDP0000150490, MDP0000150492, MDP0000150528, MDP0000150544, MDP0000150610, MDP0000150639, MDP0000150650, MDP0000150731, MDP0000150739, MDP0000150749, MDP0000150764, MDP0000150771, MDP0000150776, MDP0000150801, MDP0000150823, MDP0000150877, MDP0000150953, MDP0000150958, MDP0000150973, MDP0000150999, MDP0000151000, MDP0000151011, MDP0000151185, MDP0000151202,
MDP0000151227, MDP0000151273, MDP0000151289, MDP0000151322, MDP0000151350, MDP0000151379, MDP0000151393, MDP0000151400, MDP0000151443, MDP0000151484, MDP0000151526, MDP0000151582, MDP0000151679, MDP0000151688, MDP0000151721, MDP0000151746, MDP0000151765, MDP0000151783, MDP0000151800, MDP0000151862, MDP0000151871, MDP0000151904, MDP0000151939, MDP0000151989, MDP0000152025,
MDP0000152049, MDP0000152067, MDP0000152094, MDP0000152120, MDP0000152128, MDP0000152133, MDP0000152140, MDP0000152152, MDP0000152165, MDP0000152179, MDP0000152232, MDP0000152253, MDP0000152287, MDP0000152290, MDP0000152364, MDP0000152377, MDP0000152400, MDP0000152410, MDP0000152438, MDP0000152495, MDP0000152496, MDP0000152514, MDP0000152520, MDP0000152550, MDP0000152560,
MDP0000152563, MDP0000152574, MDP0000152620, MDP0000152684, MDP0000152700, MDP0000152703, MDP0000152705, MDP0000152754, MDP0000152798, MDP0000152807, MDP0000152817, MDP0000152827, MDP0000152866, MDP0000152903, MDP0000152938, MDP0000152966, MDP0000153023, MDP0000153029, MDP0000153053, MDP0000153068, MDP0000153080, MDP0000153123, MDP0000153127, MDP0000153159, MDP0000153183,
MDP0000153224, MDP0000153265, MDP0000153285, MDP0000153290, MDP0000153306, MDP0000153354, MDP0000153362, MDP0000153379, MDP0000153381, MDP0000153394, MDP0000153410, MDP0000153419, MDP0000153546, MDP0000153556, MDP0000153587, MDP0000153609, MDP0000153626, MDP0000153630, MDP0000153665, MDP0000153693, MDP0000153733, MDP0000153790, MDP0000153839, MDP0000153859, MDP0000153883,
MDP0000153894, MDP0000153987, MDP0000154013, MDP0000154060, MDP0000154113, MDP0000154115, MDP0000154121, MDP0000154128, MDP0000154175, MDP0000154198, MDP0000154214, MDP0000154271, MDP0000154312, MDP0000154356, MDP0000154434, MDP0000154435, MDP0000154438, MDP0000154442, MDP0000154467, MDP0000154472, MDP0000154475, MDP0000154580, MDP0000154663, MDP0000154686, MDP0000154757,
MDP0000154788, MDP0000154789, MDP0000154855, MDP0000154864, MDP0000154902, MDP0000154937, MDP0000154945, MDP0000154962, MDP0000154982, MDP0000154986, MDP0000154994, MDP0000155018, MDP0000155049, MDP0000155096, MDP0000155098, MDP0000155154, MDP0000155188, MDP0000155194, MDP0000155199, MDP0000155205, MDP0000155207, MDP0000155208, MDP0000155278, MDP0000155303, MDP0000155321,
MDP0000155341, MDP0000155345, MDP0000155374, MDP0000155411, MDP0000155448, MDP0000155503, MDP0000155543, MDP0000155603, MDP0000155653, MDP0000155715, MDP0000155725, MDP0000155726, MDP0000155744, MDP0000155745, MDP0000155771, MDP0000155797, MDP0000155805, MDP0000155814, MDP0000155869, MDP0000155925, MDP0000155945, MDP0000156016, MDP0000156032, MDP0000156045, MDP0000156057,
MDP0000156075, MDP0000156082, MDP0000156100, MDP0000156128, MDP0000156131, MDP0000156135, MDP0000156145, MDP0000156146, MDP0000156156, MDP0000156219, MDP0000156227, MDP0000156318, MDP0000156343, MDP0000156354, MDP0000156363, MDP0000156368, MDP0000156376, MDP0000156390, MDP0000156441, MDP0000156450, MDP0000156454, MDP0000156478, MDP0000156509, MDP0000156620, MDP0000156691,
MDP0000156700, MDP0000156775, MDP0000156778, MDP0000156841, MDP0000156854, MDP0000156895, MDP0000156898, MDP0000156980, MDP0000156993, MDP0000157003, MDP0000157033, MDP0000157034, MDP0000157035, MDP0000157048, MDP0000157072, MDP0000157094, MDP0000157111, MDP0000157113, MDP0000157147, MDP0000157174, MDP0000157177, MDP0000157355, MDP0000157374, MDP0000157382, MDP0000157397,
MDP0000157412, MDP0000157423, MDP0000157456, MDP0000157497, MDP0000157499, MDP0000157506, MDP0000157526, MDP0000157538, MDP0000157560, MDP0000157606, MDP0000157686, MDP0000157712, MDP0000157721, MDP0000157734, MDP0000157771, MDP0000157785, MDP0000157809, MDP0000157816, MDP0000157824, MDP0000157854, MDP0000157869, MDP0000157876, MDP0000157879, MDP0000157929, MDP0000157946,
MDP0000157962, MDP0000158008, MDP0000158046, MDP0000158047, MDP0000158077, MDP0000158114, MDP0000158139, MDP0000158152, MDP0000158237, MDP0000158304, MDP0000158313, MDP0000158329, MDP0000158341, MDP0000158374, MDP0000158421, MDP0000158436, MDP0000158447, MDP0000158453, MDP0000158480, MDP0000158556, MDP0000158598, MDP0000158652, MDP0000158667, MDP0000158669, MDP0000158770,
MDP0000158812, MDP0000158815, MDP0000158842, MDP0000158877, MDP0000158888, MDP0000158893, MDP0000158927, MDP0000158929, MDP0000158932, MDP0000158937, MDP0000158959, MDP0000158980, MDP0000158995, MDP0000159058, MDP0000159089, MDP0000159111, MDP0000159118, MDP0000159173, MDP0000159239, MDP0000159240, MDP0000159247, MDP0000159280, MDP0000159344, MDP0000159421, MDP0000159462,
MDP0000159491, MDP0000159537, MDP0000159548, MDP0000159601, MDP0000159656, MDP0000159667, MDP0000159668, MDP0000159704, MDP0000159765, MDP0000159783, MDP0000159797, MDP0000159869, MDP0000159873, MDP0000159899, MDP0000159915, MDP0000159916, MDP0000159973, MDP0000160020, MDP0000160047, MDP0000160076, MDP0000160080, MDP0000160117, MDP0000160181, MDP0000160227, MDP0000160248,
MDP0000160288, MDP0000160348, MDP0000160422, MDP0000160434, MDP0000160435, MDP0000160444, MDP0000160454, MDP0000160495, MDP0000160526, MDP0000160541, MDP0000160647, MDP0000160665, MDP0000160706, MDP0000160747, MDP0000160803, MDP0000160876, MDP0000160924, MDP0000161016, MDP0000161033, MDP0000161041, MDP0000161086, MDP0000161117, MDP0000161139, MDP0000161147, MDP0000161160,
MDP0000161195, MDP0000161236, MDP0000161239, MDP0000161253, MDP0000161275, MDP0000161376, MDP0000161386, MDP0000161397, MDP0000161398, MDP0000161417, MDP0000161424, MDP0000161505, MDP0000161533, MDP0000161562, MDP0000161691, MDP0000161703, MDP0000161757, MDP0000161758, MDP0000161846, MDP0000161954, MDP0000161957, MDP0000161987, MDP0000162057, MDP0000162058, MDP0000162134,
MDP0000162143, MDP0000162215, MDP0000162279, MDP0000162292, MDP0000162391, MDP0000162444, MDP0000162509, MDP0000162514, MDP0000162529, MDP0000162579, MDP0000162583, MDP0000162587, MDP0000162593, MDP0000162598, MDP0000162707, MDP0000162721, MDP0000162731, MDP0000162755, MDP0000162763, MDP0000162786, MDP0000162817, MDP0000162864, MDP0000162891, MDP0000162900, MDP0000162912,
MDP0000162939, MDP0000163048, MDP0000163094, MDP0000163095, MDP0000163157, MDP0000163242, MDP0000163261, MDP0000163274, MDP0000163328, MDP0000163330, MDP0000163332, MDP0000163334, MDP0000163338, MDP0000163346, MDP0000163360, MDP0000163448, MDP0000163451, MDP0000163467, MDP0000163493, MDP0000163567, MDP0000163645, MDP0000163674, MDP0000163684, MDP0000163709, MDP0000163713,
MDP0000163714, MDP0000163763, MDP0000163822, MDP0000163836, MDP0000163852, MDP0000163931, MDP0000164023, MDP0000164105, MDP0000164138, MDP0000164177, MDP0000164181, MDP0000164210, MDP0000164250, MDP0000164330, MDP0000164358, MDP0000164359, MDP0000164409, MDP0000164430, MDP0000164447, MDP0000164478, MDP0000164562, MDP0000164574, MDP0000164576, MDP0000164594, MDP0000164620,
MDP0000164736, MDP0000164738, MDP0000164774, MDP0000164790, MDP0000164801, MDP0000164823, MDP0000164828, MDP0000164847, MDP0000164891, MDP0000164941, MDP0000164958, MDP0000165000, MDP0000165031, MDP0000165158, MDP0000165209, MDP0000165223, MDP0000165232, MDP0000165262, MDP0000165290, MDP0000165310, MDP0000165341, MDP0000165352, MDP0000165448, MDP0000165455, MDP0000165459,
MDP0000165481, MDP0000165486, MDP0000165534, MDP0000165587, MDP0000165591, MDP0000165593, MDP0000165594, MDP0000165646, MDP0000165656, MDP0000165675, MDP0000165690, MDP0000165699, MDP0000165707, MDP0000165715, MDP0000165724, MDP0000165749, MDP0000165783, MDP0000165797, MDP0000165833, MDP0000165859, MDP0000165865, MDP0000165874, MDP0000165931, MDP0000165946, MDP0000166041,
MDP0000166059, MDP0000166077, MDP0000166111, MDP0000166117, MDP0000166123, MDP0000166138, MDP0000166159, MDP0000166195, MDP0000166197, MDP0000166224, MDP0000166302, MDP0000166406, MDP0000166441, MDP0000166476, MDP0000166499, MDP0000166578, MDP0000166584, MDP0000166590, MDP0000166636, MDP0000166689, MDP0000166780, MDP0000166871, MDP0000166875, MDP0000166877, MDP0000166886
